Organism: Mus musculus
Source: Rat Genome Database Pathway Ontology annotations
Evidence codes: ISO sequence orthology

Genes annotated directly (14):
- Adam10 (a disintegrin and metallopeptidase domain 10): ISO PMID:21145125
- Adam17 (a disintegrin and metallopeptidase domain 17): ISO PMID:21145125; ISO PMID:22029668
- Grb2 (growth factor receptor bound protein 2): ISO from PID; ISO PMID:22029668
- Il6 (interleukin 6): ISO from PID; ISO PMID:12773095; ISO PMID:21881215; 3 more
- Il6ra (interleukin 6 receptor, alpha): ISO from PID; ISO PMID:21881215; ISO PMID:22029668
- Il6st (interleukin 6 signal transducer): ISO from PID; ISO PMID:18280048; ISO PMID:21881215; 1 more
- Jak1 (Janus kinase 1): ISO from PID; ISO PMID:21881215
- Jak2 (Janus kinase 2): ISO from PID; ISO PMID:21881215
- Ptpn11 (protein tyrosine phosphatase, non-receptor type 11): ISO from PID; ISO PMID:22029668
- Sos1 (SOS Ras/Rac guanine nucleotide exchange factor 1): ISO from PID; ISO PMID:22029668; ISO PMID:9815779
- Sos2 (SOS Ras/Rho guanine nucleotide exchange factor 2): ISO PMID:22029668
- Stat1 (signal transducer and activator of transcription 1): ISO from PID; ISO PMID:21881215; ISO PMID:22029668
- Stat3 (signal transducer and activator of transcription 3): ISO from PID; ISO PMID:21881215; ISO PMID:22029668
- Tyk2 (tyrosine kinase 2): ISO from PID; ISO PMID:21881215

Genes annotated directly: ISO from PID (34):
A2m Akt1 Cebpb Cebpd Crp Fgg Fos Foxo1 Gab1 Gab2 Hck Hsp90b1 Irf1 Jun Junb Lbp Lmo4 Map2k4 Map2k6 Mapk11 Mapk14 Mcl1 Mitf Myc Pias1
Pias3 Pik3ca Pik3r1 Prkcd Rac1 Socs3 Timp1 Tnfsf11 Vav1

Pathway: interleukin-6 signaling pathway
Interleukin-6 signaling is involved in a wide range of biological processes such as immune regulation, inflammation, hematopoiesis and oncogenesis. A signal transducer common to all family members, gp130 activates Jak-Stat and Raf/Mek/Erk signaling pathways.
Identifier: PW:0000516
Synonyms: Il-6 signaling pathway
Parent terms: is a interleukin-6 family mediated signaling pathway; is a pro-inflammatory cytokine mediated pathway
